A KEGG organism pathway
Organism: Photorhabdus asymbiotica (Prokaryotes > Bacteria > Enterobacteria > Photorhabdus)
Derived from the reference map by orthology, which does not show that the pathway is active here.

Reactions
* L-Tyrosine => L-Tyrosyl-tRNA(Tyr). ATP + L-Tyrosine + tRNA(Tyr) <=> AMP + Diphosphate + L-Tyrosyl-tRNA(Tyr) (R02918, EC 6.1.1.1). Catalysed by tyrosyl-tRNA synthetase: tyrS (PAU_01938), tyrS2 (PAU_00140).
* L-Alanine => L-Alanyl-tRNA. ATP + L-Alanine + tRNA(Ala) <=> AMP + Diphosphate + L-Alanyl-tRNA (R03038, EC 6.1.1.7). Catalysed by alanyl-tRNA synthetase: PAU_03211, PAU_00130.
* L-Arginine => L-Arginyl-tRNA(Arg). ATP + L-Arginine + tRNA(Arg) <=> AMP + Diphosphate + L-Arginyl-tRNA(Arg) (R03646, EC 6.1.1.19). Catalysed by arginyl-tRNA synthetase: argS (PAU_02501).
* L-Asparagine => L-Asparaginyl-tRNA(Asn). ATP + L-Asparagine + tRNA(Asn) <=> AMP + Diphosphate + L-Asparaginyl-tRNA(Asn) (R03648, EC 6.1.1.22). Catalysed by asparaginyl-tRNA synthetase: asnS (PAU_02763).
* L-Cysteine => L-Cysteinyl-tRNA(Cys). ATP + L-Cysteine + tRNA(Cys) <=> AMP + Diphosphate + L-Cysteinyl-tRNA(Cys) (R03650, EC 6.1.1.16). Catalysed by cysteinyl-tRNA synthetase: cysS (PAU_01000).
* L-Glutamine => Glutaminyl-tRNA. ATP + L-Glutamine + tRNA(Gln) <=> AMP + Diphosphate + Glutaminyl-tRNA (R03652, EC 6.1.1.18). Catalysed by glutaminyl-tRNA synthetase: glnS (PAU_03085).
* Glycine => Glycyl-tRNA(Gly). ATP + Glycine + tRNA(Gly) <=> AMP + Diphosphate + Glycyl-tRNA(Gly) (R03654, EC 6.1.1.14). Catalysed by glycyl-tRNA synthetase alpha chain: glyQ (PAU_00227); glycyl-tRNA synthetase beta chain: glyS (PAU_00228).
* L-Histidine => L-Histidyl-tRNA(His). ATP + L-Histidine + tRNA(His) <=> AMP + Diphosphate + L-Histidyl-tRNA(His) (R03655, EC 6.1.1.21). Catalysed by histidyl-tRNA synthetase: hisS (PAU_01387).
* L-Isoleucine => L-Isoleucyl-tRNA(Ile). ATP + L-Isoleucine + tRNA(Ile) <=> AMP + Diphosphate + L-Isoleucyl-tRNA(Ile) (R03656, EC 6.1.1.5). Catalysed by isoleucyl-tRNA synthetase: ileS (PAU_00555).
* L-Leucine => L-Leucyl-tRNA. ATP + L-Leucine + tRNA(Leu) <=> AMP + Diphosphate + L-Leucyl-tRNA (R03657, EC 6.1.1.4). Catalysed by leucyl-tRNA synthetase: leuS (PAU_03156).
* L-Lysine => L-Lysyl-tRNA. ATP + L-Lysine + tRNA(Lys) <=> AMP + Diphosphate + L-Lysyl-tRNA (R03658, EC 6.1.1.6). Catalysed by lysyl-tRNA synthetase, class I: PAU_00759; lysyl-tRNA synthetase, class II: lysS (PAU_01226).
* L-Methionine => L-Methionyl-tRNA. ATP + L-Methionine + tRNA(Met) <=> AMP + Diphosphate + L-Methionyl-tRNA (R03659, EC 6.1.1.10). Catalysed by methionyl-tRNA synthetase: metG (PAU_02892).
* L-Methionyl-tRNA + 10-Formyltetrahydrofolate <=> Tetrahydrofolate + N-Formylmethionyl-tRNA (R03940, EC 2.1.2.9). Catalysed by methionyl-tRNA formyltransferase: fmt (PAU_04178).
* L-Phenylalanine => L-Phenylalanyl-tRNA(Phe). ATP + L-Phenylalanine + tRNA(Phe) <=> AMP + Diphosphate + L-Phenylalanyl-tRNA(Phe) (R03660, EC 6.1.1.20). Catalysed by phenylalanyl-tRNA synthetase alpha chain: pheS (PAU_01870); phenylalanyl-tRNA synthetase beta chain: pheT (PAU_01871).
* L-Proline => L-Prolyl-tRNA(Pro). ATP + L-Proline + tRNA(Pro) <=> AMP + Diphosphate + L-Prolyl-tRNA(Pro) (R03661, EC 6.1.1.15). Catalysed by prolyl-tRNA synthetase: proS (PAU_00664).
* L-Serine => L-Seryl-tRNA(Ser). ATP + L-Serine + tRNA(Ser) <=> AMP + Diphosphate + L-Seryl-tRNA(Ser) (R03662, EC 6.1.1.11). Catalysed by seryl-tRNA synthetase: serS (PAU_02841).
* L-Threonine => L-Threonyl-tRNA(Thr). ATP + L-Threonine + tRNA(Thr) <=> AMP + Diphosphate + L-Threonyl-tRNA(Thr) (R03663, EC 6.1.1.3). Catalysed by threonyl-tRNA synthetase: thrS (PAU_01866).
* L-Tryptophan => L-Tryptophanyl-tRNA(Trp). ATP + L-Tryptophan + tRNA(Trp) <=> AMP + Diphosphate + L-Tryptophanyl-tRNA(Trp) (R03664, EC 6.1.1.2). Catalysed by tryptophanyl-tRNA synthetase: trpS (PAU_00066).
* L-Valine => L-Valyl-tRNA(Val). ATP + L-Valine + tRNA(Val) <=> AMP + Diphosphate + L-Valyl-tRNA(Val) (R03665, EC 6.1.1.9). Catalysed by valyl-tRNA synthetase: valS (PAU_03987).
* L-Aspartate => L-Aspartyl-tRNA(Asp). tRNA(Asp) + L-Aspartate + ATP <=> L-Aspartyl-tRNA(Asp) + Diphosphate + AMP (R05577, EC 6.1.1.12). Catalysed by aspartyl-tRNA synthetase: aspS (PAU_02474).
* L-Glutamate => L-Glutamyl-tRNA(Glu). tRNA(Glu) + L-Glutamate + ATP <=> L-Glutamyl-tRNA(Glu) + Diphosphate + AMP (R05578, EC 6.1.1.17). Catalysed by glutamyl-tRNA synthetase: gltX (PAU_01411).
* L-Serine => L-Seryl-tRNA(Sec). ATP + L-Serine + tRNA(Sec) <=> AMP + Diphosphate + L-Seryl-tRNA(Sec) (R08218, EC 6.1.1.11). Catalysed by seryl-tRNA synthetase: serS.
* L-Seryl-tRNA(Sec) => L-Selenocysteinyl-tRNA(Sec). L-Seryl-tRNA(Sec) + Selenophosphoric acid <=> L-Selenocysteinyl-tRNA(Sec) + Orthophosphate (R08219, EC 2.9.1.1). Catalysed by L-seryl-tRNA(Ser) seleniumtransferase: selA (PAU_04385).

Other genes on the map
* tRNA-Ala-1: tRNA-Ala [K14218]
* tRNA-Ala-4: tRNA-Ala [K14218]
* tRNA-Ala-5: tRNA-Ala [K14218]
* tRNA-Ala-2: tRNA-Ala [K14218]
* tRNA-Ala-3: tRNA-Ala [K14218]
* tRNA-Arg-1: tRNA-Arg [K14219]
* tRNA-Arg-2: tRNA-Arg [K14219]
* tRNA-Arg-8: tRNA-Arg [K14219]
* tRNA-Arg-3: tRNA-Arg [K14219]
* tRNA-Arg-7: tRNA-Arg [K14219]
* tRNA-Arg-6: tRNA-Arg [K14219]
* tRNA-Arg-5: tRNA-Arg [K14219]
* tRNA-Arg-4: tRNA-Arg [K14219]
* tRNA-Asn-1: tRNA-Asn [K14220]
* tRNA-Asn-2: tRNA-Asn [K14220]
* tRNA-Asn-3: tRNA-Asn [K14220]
* tRNA-Asp-2: tRNA-Asp [K14221]
* tRNA-Asp-3: tRNA-Asp [K14221]
* tRNA-Asp-1: tRNA-Asp [K14221]
* tRNA-Cys: tRNA-Cys [K14222]
* tRNA-Gln-3: tRNA-Gln [K14223]
* tRNA-Gln-1: tRNA-Gln [K14223]
* tRNA-Gln-2: tRNA-Gln [K14223]
* tRNA-Glu-1: tRNA-Glu [K14224]
* tRNA-Glu-4: tRNA-Glu [K14224]
* tRNA-Glu-3: tRNA-Glu [K14224]
* tRNA-Glu-2: tRNA-Glu [K14224]
* tRNA-Gly-1: tRNA-Gly [K14225]
* tRNA-Gly-2: tRNA-Gly [K14225]
* tRNA-Gly-3: tRNA-Gly [K14225]
* tRNA-Gly-4: tRNA-Gly [K14225]
* tRNA-Gly-5: tRNA-Gly [K14225]
* tRNA-Gly-6: tRNA-Gly [K14225]
* tRNA-His: tRNA-His [K14226]
* tRNA-Ile-1: tRNA-Ile [K14227]
* tRNA-Ile-3: tRNA-Ile [K14227]
* tRNA-Ile-2: tRNA-Ile [K14227]
* tRNA-Leu-3: tRNA-Leu [K14228]
* tRNA-Leu-1: tRNA-Leu [K14228]
* tRNA-Leu-2: tRNA-Leu [K14228]
* tRNA-Leu-7: tRNA-Leu [K14228]
* tRNA-Leu-5: tRNA-Leu [K14228]
* tRNA-Leu-4: tRNA-Leu [K14228]
* tRNA-Leu-6: tRNA-Leu [K14228]
* tRNA-Lys-3: tRNA-Lys [K14229]
* tRNA-Lys-5: tRNA-Lys [K14229]
* tRNA-Lys-1: tRNA-Lys [K14229]
* tRNA-Lys-2: tRNA-Lys [K14229]
* tRNA-Lys-20: tRNA-Lys [K14229]
* tRNA-Lys-21: tRNA-Lys [K14229]
* tRNA-Lys-4: tRNA-Lys [K14229]
* tRNA-Lys-6: tRNA-Lys [K14229]
* tRNA-Lys-12: tRNA-Lys [K14229]
* tRNA-Lys-11: tRNA-Lys [K14229]
* tRNA-Lys-17: tRNA-Lys [K14229]
* tRNA-Lys-16: tRNA-Lys [K14229]
* tRNA-Lys-13: tRNA-Lys [K14229]
* tRNA-Lys-10: tRNA-Lys [K14229]
* tRNA-Lys-15: tRNA-Lys [K14229]
* tRNA-Lys-14: tRNA-Lys [K14229]
* tRNA-Lys-19: tRNA-Lys [K14229]
* tRNA-Lys-18: tRNA-Lys [K14229]
* tRNA-Lys-8: tRNA-Lys [K14229]
* tRNA-Met-4: tRNA-Met [K14230]
* tRNA-Met-5: tRNA-Met [K14230]
* tRNA-Met-1: tRNA-Met [K14230]
* tRNA-Met-3: tRNA-Met [K14230]
* tRNA-Met-2: tRNA-Met [K14230]
* tRNA-Met-7: tRNA-Met [K14230]
* tRNA-Met-6: tRNA-Met [K14230]
* tRNA-Phe: tRNA-Phe [K14231]
* tRNA-Pro-1: tRNA-Pro [K14232]
* tRNA-Pro-3: tRNA-Pro [K14232]
* tRNA-Pro-2: tRNA-Pro [K14232]
* tRNA-Ser-4: tRNA-Ser [K14233]
* tRNA-Ser-2: tRNA-Ser [K14233]
* tRNA-Ser-3: tRNA-Ser [K14233]
* tRNA-Ser-1: tRNA-Ser [K14233]
* tRNA-Thr-2: tRNA-Thr [K14234]
* tRNA-Thr-1: tRNA-Thr [K14234]
* tRNA-Thr-4: tRNA-Thr [K14234]
* tRNA-Thr-3: tRNA-Thr [K14234]
* tRNA-Trp: tRNA-Trp [K14235]
* tRNA-Tyr-1: tRNA-Tyr [K14236]
* tRNA-Tyr-2: tRNA-Tyr [K14236]
* tRNA-Val-1: tRNA-Val [K14237]
* tRNA-Val-2: tRNA-Val [K14237]
* tRNA-Val-3: tRNA-Val [K14237]
* tRNA-Val-4: tRNA-Val [K14237]
* tRNA-Val-5: tRNA-Val [K14237]
* tRNA-Sec: tRNA-Sec [K14238]

This pathway is Aminoacyl-tRNA biosynthesis - Photorhabdus asymbiotica.
KEGG pathway pay00970
Class: Genetic Information Processing > Translation
